# Protein biosynthesis > organelle machinery > plastidial ribosome biogenesis > small ribosomal subunit proteome > component uS12c

Organism: Spirodela polyrhiza
Source: MapMan bin assignment (MapMan store resource 545)

Genes assigned to this bin (1):
- yp_009092057.1

Identifier: 17.6.2.3.12
Parent bin: Protein biosynthesis > organelle machinery > plastidial ribosome biogenesis > small ribosomal subunit proteome
